Butanoate metabolism in Desulforapulum autotrophicum HRM2

Class: Lipid metabolism. Proteins placed by automatic annotation (unreviewed entries).

Member. Genes: cat1 (HRM2_16060, C0QAD0)
  butanoate + acetyl-CoA = butanoyl-CoA + acetate [RHEA:30071]
